# Viral myocarditis - Microcebus murinus (gray mouse lemur)
KEGG pathway mmur05416
Organism: Microcebus murinus (gray mouse lemur) (Eukaryotes > Animals > Mammals > Primates)
The steps and any description are KEGG's general ones. This genome's genes are matched to them by orthology.
Class: Human Diseases > Cardiovascular disease

Myocarditis is a cardiac disease associated with inflammation and injury of the myocardium. It results from various etiologies, both noninfectious and infectious, but coxsackievirus B3 (CVB3) is still considered the dominant etiological agent. Myocarditis may be caused by direct cytopathic effects of virus, a pathologic immune response to persistent virus, or autoimmunity triggered by the viral infection. The virus enters the myocyte through internalization of the coxsackie-adenoviral receptor (CAR) and its coreceptor, decay-accelerating factor (DAF). Viral proteases cleave various proteins in the host cell. One example is viral protease 2A, which cleaves eukaryote initiation factor 4G (eIF4G) and the dystrophin protein, resulting in a complete shutdown of cap-dependent RNA translation and cytoskeletal destruction in infected cardiomyocytes, respectively. CVB3 also cleaves the member of the Bcl-2 family Bid, leading to apoptosis. CVB3 infection also induces the cleavage of cyclin D protein through a proteasome-dependent pathway, leading to the host cell-growth arrest. Viral infection and necrosis of myocytes may lead to the release of intracellular antigens, resulting in activation of self-reactive T cells. CVB infection is a significant cause of dilated cardiomyopathy (DCM) as well as myocarditis. Epidemiologically, myocarditis underlies a significant portion of patients with DCM.

Interactions and regulation (reference wiring, genes placed by orthology)
Key: -> activation, -| inhibition, => induced expression, =| repressed expression, --- binding, -+- dissociation, ..> indirect effect, -/- lost interaction, ... state change.
LAMA2/LAMA1 --- DAG1
DAG1 --- DAG1
DAG1 --- DMD (missing interaction)
DAG1 --- the complex of SGCD + SGCG/SGCZ + SGCB + SGCA/SGCE
DMD --- ACTB/ACTG1 (missing interaction)
105869751 [MHC2] group (105869751 [MHC2], 105869752 [MHC2], 105869753 [MHC2], 105872012 [MHC2], 105876782 [MHC2], 105876793 [MHC2], 105886004 [MHC2], 105886005 [MHC2], 105886009 [MHC2], 105886010 [MHC2], 105886015 [MHC2], 105886026 [MHC2], 105886027 [MHC2]) -> 105864623 [TRAV]
CD55/105868630 [DAF] -> FYN; ABL1/ABL2 (indirect effect)
FYN -> CAV1 (phosphorylation)
ABL1/ABL2 -> RAC1/RAC2/RAC3
SSPN --- the complex of SGCD + SGCG/SGCZ + SGCB + SGCA/SGCE
CAV3 --- NOS1
NOS1 --- the complex of SNTA1 group (SNTA1, SNTB2, SNTB1, 105859507 [SNTB]) + DTNA + DMD
CD40LG -> CD40
105855949 [MHC1] group (105855949 [MHC1], 105855951 [MHC1], 105858107 [MHC1], 105870762 [MHC1], 105870764 [MHC1], 105870765 [MHC1], 105870766 [MHC1], 105870767 [MHC1]) -> 105864623 [TRAV]
CD80/CD86 -> CD28
ICAM1 -> ITGAL group (ITGAL, ITGB2, 105876204 [ITGB2], 105879083 [ITGB2])
CASP8 -> BID
BID -> CYCS/105876468 [CYC]/105883029 [CYC] (indirect effect)
CYCS/105876468 [CYC]/105883029 [CYC] -> CASP9
CASP9 -> CASP3/105880624 [CASP3]

Genes
105880624: caspase 3 [K02187; EC 3.4.22.56]
CASP3 (105882502): caspase-3 isoform X2 [K02187; EC 3.4.22.56]
CD40 (105859308): tumor necrosis factor receptor superfamily member 5 isoform X1 [K03160]
CD40LG (105866775): CD40 ligand [K03161]
EIF4G1 (105855757): translation initiation factor 4G [K03260]
EIF4G2 (105866482): translation initiation factor 4G [K03260]
EIF4G3 (105873621): translation initiation factor 4G [K03260]
105868630: decay accelerating factor [K04006]
CD55 (105869192): decay accelerating factor [K04006]
RAC1 (105868254): ras-related C3 botulinum toxin substrate 1 isoform X1 [K04392]
CASP8 (105856959): caspase-8 [K04398; EC 3.4.22.61]
CASP9 (105870442): caspase-9 [K04399; EC 3.4.22.62]
CCND1 (105867511): G1/S-specific cyclin-D1 [K04503]
BID (105861876): BH3-interacting domain death agonist isoform X1 [K04726]
CD80 (105879923): T-lymphocyte activation antigen CD80 [K05412]
CD86 (105879895): T-lymphocyte activation antigen CD86 isoform X1 [K05413]
LAMA2 (105855533): laminin subunit alpha-2 isoform X1 [K05637]
LAMA1 (105860998): laminin subunit alpha-1 [K05637]
ACTB (105868294): actin, cytoplasmic 1 [K05692]
ACTG1 (105884969): actin, cytoplasmic 2 [K05692]
FYN (105864918): tyrosine-protein kinase Fyn isoform X1 [K05703; EC 2.7.10.2]
ITGAL (105871080): integrin alpha-L isoform X1 [K05718]
DAG1 (105874967): dystroglycan [K06265]
CAV1 (105869367): caveolin-1 isoform X1 [K06278]
105876204: integrin beta-2-like [K06464]
105879083: LOW QUALITY PROTEIN: integrin beta-2-like [K06464]
ITGB2 (105879643): integrin beta-2 [K06464]
CD28 (105856925): T-cell-specific surface glycoprotein CD28 [K06470]
ICAM1 (105885597): intercellular adhesion molecule 1 [K06490]
ABL1 (105865709): tyrosine-protein kinase ABL1 isoform X1 [K06619; EC 2.7.10.2]
105855949: MHC class I antigen [K06751]
105855951: MHC class I antigen [K06751]
105858107: MHC class I antigen [K06751]
105870762: MHC class I antigen [K06751]
105870764: MHC class I antigen [K06751]
105870765: MHC class I antigen [K06751]
105870766: MHC class I antigen [K06751]
105870767: MHC class I antigen [K06751]
105869751: MHC class II antigen [K06752]
105869752: MHC class II antigen [K06752]
105869753: MHC class II antigen [K06752]
105872012: MHC class II antigen [K06752]
105876782: MHC class II antigen [K06752]
105876793: MHC class II antigen [K06752]
105886004: MHC class II antigen [K06752]
105886005: MHC class II antigen [K06752]
105886009: MHC class II antigen [K06752]
105886010: MHC class II antigen [K06752]
105886015: MHC class II antigen [K06752]
105886026: MHC class II antigen [K06752]
105886027: MHC class II antigen [K06752]
CXADR (105883101): coxsackievirus and adenovirus receptor [K06788]
105862892: uncharacterized protein LOC105862892 [K06856]
105883149: uncharacterized protein LOC105883149 [K06856]
PRF1 (105870191): perforin-1 [K07818]
RAC2 (105883746): ras-related C3 botulinum toxin substrate 2 isoform X1 [K07860]
RAC3 (105878067): ras-related C3 botulinum toxin substrate 3 isoform X1 [K07861]
CYCS (105875906): cytochrome c [K08738]
105876468: cytochrome c [K08738]
105883029: cytochrome c [K08738]
ABL2 (105875497): abelson tyrosine-protein kinase 2 [K08887; EC 2.7.10.2]
DMD (105867126): dystrophin isoform X1 [K10366]
105864623: T cell receptor alpha chain V region [K10784]
SGCD (105880509): delta-sarcoglycan [K12563]
SGCG (105859839): gamma-sarcoglycan [K12564]
SGCA (105885108): alpha-sarcoglycan [K12565]
SGCB (105873648): beta-sarcoglycan [K12566]
CAV3 (105869098): caveolin-3 [K12959]
NOS1 (105866961): nitric oxide synthase, brain isoform X1 [K13240; EC 1.14.13.39]
105861220: myosin-7 [K17751]
MYH6 (105861221): myosin-6 [K17751]
MYH7 (105864629): myosin-7-like [K17751]
SSPN (105857279): sarcospan [K22194]
SNTA1 (105865977): alpha-syntrophin [K24063]
SNTB2 (105858968): beta-syntrophin [K24064]
105859507: beta-syntrophin [K24064]
SNTB1 (105865322): beta-syntrophin [K24064]
DTNA (105881117): dystrobrevin alpha [K26998]
SGCE (105867272): epsilon-sarcoglycan [K27061]
SGCZ (105857450): zeta-sarcoglycan [K27062]
